One subsystem of Gut microbiome atlas model msp_0233, a genome-scale metabolic model of unclassified Lachnoclostridium (metagenomic species pangenome msp_0233): 21 reactions.
The model file names no subsystems; reactions are grouped by the subsystem or pathway that their identifiers have in BiGG, VMH, KEGG or MetaCyc, so a group may be only a fragment of its pathway.

- H2O + NAD -> AMP + Nicotinamide ribonucleotide in the cytosol. NAD+ phosphohydrolase (EC 3.6.1.22, 3.6.1.9), no gene assigned.
- ATP + Nicotinamide ribonucleotide <-> NAD + PPi in the cytosol. ATP:nicotinamide-nucleotide adenylyltransferase (EC 2.7.7.1, 2.7.7.18), no gene assigned.
- H2O + Nicotinamide ribonucleotide -> NH3 + Nicotinate ribonucleotide in the cytosol. Nicotinamide-D-ribonucleotide amidohydrolase (EC 3.5.1.42), no gene assigned.
- PPi + Nicotinate ribonucleotide <-> H+ + PRPP + Niacin in the cytosol. Nicotinate D-ribonucleotide:pyrophosphate phosphoribosyltransferase (EC 2.4.2.11), no gene assigned.
- CO2 + PPi + Nicotinate ribonucleotide <-> 2 H+ + PRPP + Quinolinate in the cytosol. Nicotinate-nucleotide:pyrophosphate phosphoribosyltransferase (EC 2.4.2.19), no gene assigned.
- Phosphate + Nicotinate D-ribonucleoside <-> Niacin + Ribose 1-phosphate in the cytosol. Nicotinate D-ribonucleoside:orthophosphate ribosyltransferase (EC 2.4.2.1), no gene assigned.
- Phosphate + N-Ribosylnicotinamide <-> Nicotinamide + Ribose 1-phosphate in the cytosol. N-Ribosylnicotinamide:orthophosphate ribosyltransferase (EC 2.4.2.1), no gene assigned.
- H2O + Nicotinamide -> NH3 + Niacin in the cytosol. Nicotinamide amidohydrolase (EC 3.5.1.19), no gene assigned.
- ATP + Nicotinate ribonucleotide <-> PPi + Deamido-NAD in the cytosol. ATP:nicotinamide-nucleotide adenylyltransferase (EC 2.7.7.1, 2.7.7.18), no gene assigned.
- H2O + ATP + L-Glutamine + Deamido-NAD -> NAD + PPi + AMP + L-Glutamate in the cytosol. Deamido-NAD+:L-glutamine amido-ligase (AMP-forming) (EC 6.3.5.1), no gene assigned.
- H2O + Deamido-NAD -> AMP + Nicotinate ribonucleotide in the cytosol. Deamino-NAD+ nucleotidohydrolase (EC 3.6.1.9, 3.6.1.22), no gene assigned.
- H2O + Nicotinate ribonucleotide -> Phosphate + H+ + Nicotinate D-ribonucleoside in the cytosol. Nicotinate D-ribonucleotide phosphohydrolase (EC 3.1.3.5), no gene assigned.
- H2O + Nicotinamide ribonucleotide -> Phosphate + H+ + N-Ribosylnicotinamide in the cytosol. Nicotinamide ribonucleotide phosphohydrolase (EC 3.1.3.5), no gene assigned.
- H2O + N-Ribosylnicotinamide -> H+ + D-Ribose + Nicotinamide in the cytosol. N-Ribosylnicotinamide ribohydrolase (EC 3.2.2.1), no gene assigned.
- ATP + NAD -> NADP + ADP in the cytosol. ATP:NAD+ 2'-phosphotransferase (EC 2.7.1.23), no gene assigned.
- NAD + NADPH <-> NADH + NADP in the cytosol. NADPH:NAD+ oxidoreductase (B-specific) (EC 1.6.1.1, 1.6.1.2), no gene assigned.
- O2 + L-Aspartate -> H2O2 + H+ + Iminoaspartate in the cytosol. L-aspartate oxidase (EC 1.4.3.16), no gene assigned.
- Glycerone-phosphate + Iminoaspartate -> 2 H2O + Phosphate + H+ + Quinolinate in the cytosol. quinolinate synthase (EC 2.5.1.72), no gene assigned.
- NADPH + H+ + 6-Hydroxynicotinate -> H2O + NADP + Niacin in the cytosol. nicotinate:NADP+ 6-oxidoreductase (hydroxylating) (EC 1.17.1.5), no gene assigned.
- NADP + L-Aspartate -> NADPH + 2 H+ + Iminoaspartate in the cytosol. L-aspartate:NADP+ oxidoreductase (deaminating) (EC 1.4.1.21), no gene assigned.
- NAD + L-Aspartate -> NADH + 2 H+ + Iminoaspartate in the cytosol. L-aspartate:NAD+ oxidoreductase (deaminating) (EC 1.4.1.21), no gene assigned.

Subsystem: Nicotinate and nicotinamide metabolism